One subsystem of AGORA2 Lactobacillus buchneri CD034, a genome-scale metabolic model of Lactobacillus buchneri CD034, version 2.01: 3 reactions and 6 genes.
Reactions are grouped by the subsystem they have in other AGORA2 strains.

- 2-Hydroxymuconate ⇌ 4-Oxalocrotonate in the cytoplasm. 4-oxalocrotonate tautomerase (EC 5.3.2.6), encoded by WP_013727873.1 or LBUCD034_RS05835.
- 2-Carboxy-2,5-dihydro-5-oxofuran-2-acetate + proton → 5-Oxo-4,5-dihydrofuran-2-acetate + Carbon dioxide in the cytoplasm. 4-carboxymuconolactone decarboxylase (EC 4.1.1.44), encoded by WP_014940374.1 or LBUCD034_RS09040 or WP_014940730.1.
- 2-Carboxy-2,5-dihydro-5-oxofuran-2-acetate ⇌ 3-Carboxy-cis,cis-muconate + proton in the cytoplasm. 2-Carboxy-2,5-dihydro-5-oxofuran-2-acetate lyase (decyclizing) (EC 5.5.1.2), encoded by WP_014939428.1.

Subsystem: Benzoate degradation